Glutathione biosynthesis in Pandoraea thiooxydans

Class: Sulfur metabolism. Proteins placed by automatic annotation (unreviewed entries).

Sub-pathway: glutathione from L-cysteine and L-glutamate
Step 1 of 2: glutamate--cysteine ligase (EC 6.3.2.2). Genes: gshA (ABW99_03525, A0A0G3EQ76)
  L-cysteine + L-glutamate + ATP = gamma-L-glutamyl-L-cysteine + ADP + phosphate + H(+) [RHEA:13285]
Step 2 of 2: glutathione synthase (EC 6.3.2.3). Genes: gshB (ABW99_14590, A0A0G3EV57)
  gamma-L-glutamyl-L-cysteine + glycine + ATP = glutathione + ADP + phosphate + H(+) [RHEA:13557]
